A KEGG organism pathway
Organism: Paraburkholderia largidicola (Prokaryotes > Bacteria > Betaproteobacteria > Paraburkholderia)
Genes are placed on KEGG's reference pathway by orthology. The organism may not use every step.
Only part of this genome's gene assignments is listed here.

## Reaction sequence 1 (genes listed for only part of it)
1. D-Glucose 1-phosphate => dTDP-glucose. dTTP + D-Glucose 1-phosphate <=> Diphosphate + dTDP-glucose (R02328, EC 2.7.7.24). Catalysed by glucose-1-phosphate thymidylyltransferase: rmlA_1 (PPGU16_24920), rmlA_2 (PPGU16_59550).
2. dTDP-glucose => dTDP-4-oxo-6-deoxy-D-glucose. dTDP-glucose <=> dTDP-4-oxo-6-deoxy-D-glucose + H2O (R06513, EC 4.2.1.46). Catalysed by dTDP-glucose 4,6-dehydratase: rfbB_1 (PPGU16_24930), rfbB_2 (PPGU16_59560).
3. dTDP-4-oxo-6-deoxy-D-glucose => dTDP-4-dehydro-beta-L-rhamnose. Reaction R06514.
4. dTDP-4-dehydro-beta-L-rhamnose => dTDP-L-rhamnose. dTDP-L-rhamnose + NADP+ <=> dTDP-4-dehydro-beta-L-rhamnose + NADPH + H+ (R02777, EC 1.1.1.133). Catalysed by dTDP-4-dehydrorhamnose reductase: PPGU16_21270, rfbD_2 (PPGU16_24900).

## Further reactions
  D-Glucose 1-phosphate <=> D-Glucose 6-phosphate (R08639, EC 5.4.2.2). Catalysed by phosphomannomutase / phosphoglucomutase: pgm (PPGU16_24640).
  myo-Inositol => 2,4,6/3,5-Pentahydroxycyclohexanone. myo-Inositol + NAD+ <=> 2,4,6/3,5-Pentahydroxycyclohexanone + NADH + H+ (R01183, EC 1.1.1.18). Catalysed by myo-inositol 2-dehydrogenase / D-chiro-inositol 1-dehydrogenase: PPGU16_10060.
  D-Glucose => D-Glucose 6-phosphate. ATP + D-Glucose <=> ADP + D-Glucose 6-phosphate (R00299, EC 2.7.1.2). Catalysed by glucokinase: glk (PPGU16_06860).

Name of this pathway: Streptomycin biosynthesis - Paraburkholderia largidicola
KEGG pathway plad00521
Class: Metabolism > Biosynthesis of other secondary metabolites

Streptomycin is an aminocyclitol-aminoglycoside antibiotic produced by Streptomyces griseus. Streptomycin consists of aminocyclitol (streptidine), 6-deoxyhexose (streptose), and N-methyl-L-glucosamine moieties, which are formed by independent biosynthetic pathways. All of the moieties are derived from D-glucose. The streptidine moiety is synthesized via myo-inositol, which is then oxidized at C-1 and transaminated to give scyllo-inosamine. After phosphorylation, the compound is transamidinated by arginine. The same procedure is repeated at the C-3 position. The streptose moiety is made from D-glucose via a dTDP-glucose pathway. The exact biosynthetic route for the N-methyl-L-glucosamine moiety is unknown, though the biosynthetic gene cluster have been proposed.

## Modules complete in this genome
  dTDP-L-Rha biosynthesis, Glc-1P => dTDP-L-Rha (M00793)
